coenzyme A biosynthesis

Organism: Brachypodium distachyon
Source: BrachyCyc Gramene table (computationally predicted pathway/genome database)

Steps:
1. (R)-pantothenate + ATP => H+ + (R)-4'-phosphopantothenate + ADP (EC 2.7.1.33; PANTOTHENATE-KIN-RXN)
   enzyme: pantothenate kinase activity, encoded by BRADI4G36200, BRADI1G46310
2. (R)-4'-phosphopantothenate + L-cysteine + CTP => (R)-4'-phosphopantothenoyl-L-cysteine + diphosphate + CMP + H+ (EC 6.3.2.5; P-PANTOCYSLIG-RXN)
   enzyme: ORF, encoded by BRADI3G15607, BRADI3G46720
3. H+ + (R)-4'-phosphopantothenoyl-L-cysteine => 4'-phosphopantetheine + CO2 (EC 4.1.1.36; P-PANTOCYSDECARB-RXN)
   enzyme: catalytic activity, encoded by BRADI1G46530
4. H+ + 4'-phosphopantetheine + ATP => 3'-dephospho-CoA + diphosphate (EC 2.7.7.3; PANTEPADENYLYLTRAN-RXN)
   enzyme: unnamed (annotated "biosynthetic process"), encoded by BRADI3G03060, BRADI1G55520
   enzyme: ORF, encoded by BRADI2G34860
5. 3'-dephospho-CoA + ATP => coenzyme A + ADP + H+ (EC 2.7.1.24; DEPHOSPHOCOAKIN-RXN)
   enzyme: unnamed (annotated "coenzyme A biosynthetic process"), encoded by BRADI1G22630, BRADI3G06370
   enzyme: ORF, encoded by BRADI2G12800

Genes (11): BRADI4G36200, BRADI1G46310, BRADI3G15607, BRADI3G46720, BRADI1G46530, BRADI3G03060, BRADI2G34860, BRADI1G55520, BRADI1G22630, BRADI2G12800, BRADI3G06370

Identifier: COA-PWY
Synonyms: CoA biosynthesis
Pathway class: Coenzyme A Biosynthesis
Linked pathways: (R)-4'-phosphopantothenate -> pantothenate biosynthesis I; 3'-dephospho-CoA -> citrate lyase activation
Evidence in the reference record: experimental

Summary (from the reference record of this pathway):
General background: Coenzyme A (CoA) is a cofactor of ubiquitous occurrence in plants, bacteria and animals needed in a large number of enzymatic reactions central to intermediary metabolism, including the oxidation of fatty acids, carbohydrates, and amino acids. Coenzyme A is the common acyl carrier in prokaryotic and eukaryotic cells required for a multitude of reactions for both biosynthetic and degradative pathways amongst others forming derivatives that are key intermediates in energy metabolism [PMID 16415216]. The biosynthesis of CoA is of equal importance with regard to its recognition as a target for antibacterial drug discovery and to the association of human neurodegenerative disorder with mutations in pantothenate kinase [PMID 15893380]. About the pathway: The biosynthesis of CoA is carried out from pantothenate in five enzymatic steps. All of the enzymes involved have been recently identified in Arabidopsis thaliana and the metabolic sequence confirmed in vitro by combining the recombinant enzymes [PMID 12860978]. Pantothenate kinase, the enzyme catalyzing the first step, phosphorylates 4'-phosphopantothenate to 4'-phosphopantothenate followed by the addition of cysteine resulting in the formation of (R)-4'-phospho-N-pantothenoylcysteine (PPC). PPC is decarboxylated in the next reaction to 4'-phosphopantetheine and then in two successive reactions converted to CoA by the enzymatic action of 4'-phosphopantetheine adenylyltransferase and dephospho-CoA kinase [PMID 12860978] [PMID 12614618]. The reactions in the biosynthetic route towards CoA parallel the reaction sequence obtained in bacteria but differ regarding the functionality of the involved enzymes. In plants every step is catalyzed by single monofunctional enzymes, whereas in bacteria and mammals bifunctional enzymes are employed [PMID 16415216].
